A KEGG organism pathway
Organism: Mesorhizobium amorphae (Prokaryotes > Bacteria > Alphaproteobacteria > Mesorhizobium)
Projected from a reference pathway through KEGG orthologs, so not all of it need apply to this organism.

Reaction sequence 1 (genes listed for only part of it):
(1) Sulfur-carrier protein => Adenylyl-[sulfur-carrier protein]. Reaction R07459. No gene is listed for this step.
(2) Adenylyl-[sulfur-carrier protein] => Thiocarboxy-[sulfur-carrier protein]. Reaction R07461. No gene is listed for this step.
(3) New starting compound: Glycine => Iminoglycine. Glycine + Oxygen <=> Iminoglycine + Hydrogen peroxide (R07463, EC 1.4.3.19). Catalysed by glycine oxidase: A6B35_30880.
(4) 1-Deoxy-D-xylulose 5-phosphate + Iminoglycine + Thiocarboxy-[sulfur-carrier protein] => 2-[(2R,5Z)-2-Carboxy-4-methylthiazol-5(2H)-ylidene]ethyl phosphate. 1-Deoxy-D-xylulose 5-phosphate + Iminoglycine + Thiocarboxy-[sulfur-carrier protein] <=> 2-[(2R,5Z)-2-Carboxy-4-methylthiazol-5(2H)-ylidene]ethyl phosphate + Sulfur-carrier protein + 2 H2O (R10247, EC 2.8.1.10). Catalysed by thiazole synthase: A6B35_30890.
(5) 2-[(2R,5Z)-2-Carboxy-4-methylthiazol-5(2H)-ylidene]ethyl phosphate => 2-(2-Carboxy-4-methylthiazol-5-yl)ethyl phosphate. Reaction R09977. No gene is listed for this step.
(6) New starting compound: Aminoimidazole ribotide => 4-Amino-2-methyl-5-(phosphooxymethyl)pyrimidine. Aminoimidazole ribotide + S-Adenosyl-L-methionine <=> 4-Amino-2-methyl-5-(phosphooxymethyl)pyrimidine + 5'-Deoxyadenosine + L-Methionine + Formate + CO (R03472, EC 4.1.99.17). Catalysed by phosphomethylpyrimidine synthase: A6B35_30875.
(7) 4-Amino-2-methyl-5-(phosphooxymethyl)pyrimidine => 4-Amino-5-hydroxymethyl-2-methylpyrimidine diphosphate. ATP + 4-Amino-2-methyl-5-(phosphooxymethyl)pyrimidine <=> ADP + 4-Amino-5-hydroxymethyl-2-methylpyrimidine diphosphate (R04509, EC 2.7.4.7). Catalysed by hydroxymethylpyrimidine/phosphomethylpyrimidine kinase: A6B35_30900.
(8) 4-Amino-5-hydroxymethyl-2-methylpyrimidine diphosphate + 2-(2-Carboxy-4-methylthiazol-5-yl)ethyl phosphate => Thiamin monophosphate. 4-Amino-5-hydroxymethyl-2-methylpyrimidine diphosphate + 2-(2-Carboxy-4-methylthiazol-5-yl)ethyl phosphate <=> Thiamin monophosphate + Diphosphate + CO2 (R10712, EC 2.5.1.3). Catalysed by thiamine-phosphate pyrophosphorylase: A6B35_01975, A6B35_30895.
(9) Thiamin monophosphate => Thiamin diphosphate. Reaction R00617. No gene is listed for this step.

Reaction sequence 2 (genes listed for only part of it):
(1) 5-(2-Hydroxyethyl)-4-methylthiazole => 4-Methyl-5-(2-phosphooxyethyl)thiazole. Reaction R04448. No gene is listed for this step.
(2) New starting compound: 4-Amino-5-hydroxymethyl-2-methylpyrimidine => 4-Amino-2-methyl-5-(phosphooxymethyl)pyrimidine. ATP + 4-Amino-5-hydroxymethyl-2-methylpyrimidine <=> ADP + 4-Amino-2-methyl-5-(phosphooxymethyl)pyrimidine (R03471, EC 2.7.1.49). Catalysed by hydroxymethylpyrimidine/phosphomethylpyrimidine kinase: A6B35_30900.
(3) 4-Amino-2-methyl-5-(phosphooxymethyl)pyrimidine => 4-Amino-5-hydroxymethyl-2-methylpyrimidine diphosphate. Reaction R04509 (A6B35_30900), as in step 7 of reaction sequence 1.
(4) 4-Amino-5-hydroxymethyl-2-methylpyrimidine diphosphate + 4-Methyl-5-(2-phosphooxyethyl)thiazole => Thiamin monophosphate. 4-Amino-5-hydroxymethyl-2-methylpyrimidine diphosphate + 4-Methyl-5-(2-phosphooxyethyl)thiazole <=> Diphosphate + Thiamin monophosphate (R03223, EC 2.5.1.3). Catalysed by thiamine-phosphate pyrophosphorylase: A6B35_01975, A6B35_30895.

Further reactions:
Thiamine => Thiamin diphosphate. ATP + Thiamine <=> AMP + Thiamin diphosphate (R00619, EC 2.7.6.2). Catalysed by thiamine pyrophosphokinase: A6B35_01805.
Thiamin diphosphate => Thiamin triphosphate. Thiamin diphosphate + ADP <=> Thiamin triphosphate + AMP (R11319, EC 2.7.4.3). Catalysed by adenylate kinase: A6B35_19730.
D-Glyceraldehyde 3-phosphate + Pyruvate => 1-Deoxy-D-xylulose 5-phosphate. Pyruvate + D-Glyceraldehyde 3-phosphate <=> 1-Deoxy-D-xylulose 5-phosphate + CO2 (R05636, EC 2.2.1.7). Catalysed by 1-deoxy-D-xylulose-5-phosphate synthase: A6B35_11790.
[Enzyme]-cysteine + L-Cysteine => [Enzyme]-S-sulfanylcysteine. [Enzyme]-cysteine + L-Cysteine <=> [Enzyme]-S-sulfanylcysteine + L-Alanine (R07460, EC 2.8.1.7). Catalysed by cysteine desulfurase: A6B35_17680, A6B35_33150, A6B35_32280.

The pathway described above: Thiamine metabolism - Mesorhizobium amorphae
KEGG pathway mamo00730
Class: Metabolism > Metabolism of cofactors and vitamins
